Organism: Pedobacter nyackensis. Proteins placed by automatic annotation (unreviewed entries).

Sub-pathway: D-glycero-alpha-D-manno-heptose 7-phosphate and D-glycero-beta-D-manno-heptose 7-phosphate from sedoheptulose 7-phosphate
Step 1 of 1: D-sedoheptulose-7-phosphate isomerase (EC 5.3.1.28). Genes: gmhA (SAMN04488101_107186, A0A1W2DM12)
  2 D-sedoheptulose 7-phosphate = D-glycero-alpha-D-manno-heptose 7-phosphate + D-glycero-beta-D-manno-heptose 7-phosphate [RHEA:27489]

Pathway: D-glycero-D-manno-heptose 7-phosphate biosynthesis (carbohydrate biosynthesis) in Pedobacter nyackensis.
